Organism: Mus musculus (translated from human by orthology)

Regulation collected from pathway and interaction resources:
- Ar (Androgen receptor) regulates transcription of [this gene product] [HTRIdb; PMID 20610535]

Target: Lmbrd2
Identifier: Q8C561
Protein name: G protein-coupled receptor-associated protein LMBRD2